L-tryptophan degradation via kynurenine pathway in Amycolatopsis orientalis

Class: Amino-acid degradation. Proteins placed by automatic annotation (unreviewed entries).

Sub-pathway: L-kynurenine from L-tryptophan
Step 1 of 2: tryptophan 2,3-dioxygenase (EC 1.13.11.11). Genes: kynA (SD37_32385, A0A193C690)
  L-tryptophan + O2 = N-formyl-L-kynurenine [RHEA:24536]
